Heme O biosynthesis in Neokomagataea tanensis

Class: Porphyrin-containing compound metabolism. Proteins placed by automatic annotation (unreviewed entries).

Sub-pathway: heme O from protoheme
Step 1 of 1: heme o synthase (EC 2.5.1.141). Genes: ctaB (D5366_07895, A0A4Y6V9K4)
  heme b + (2E,6E)-farnesyl diphosphate + H2O = Fe(II)-heme o + diphosphate [RHEA:28070]
